# Protein export - Photorhabdus thracensis
KEGG pathway ptt03060
Organism: Photorhabdus thracensis (Prokaryotes > Bacteria > Enterobacteria > Photorhabdus)
Genes are placed on KEGG's reference pathway by orthology. The organism may not use every step.
Class: Genetic Information Processing > Folding, sorting and degradation

[Genes]
secY (VY86_06850): preprotein translocase subunit SecY [K03076]
secE (VY86_05945): preprotein translocase subunit SecE [K03073]
VY86_10330: preprotein translocase subunit SecG [K03075]
secD (VY86_02480): preprotein translocase subunit SecD [K03072]
VY86_02475: preprotein translocase subunit SecF [K03074]
yajC (VY86_02485): preprotein translocase subunit YajC [K03210]
VY86_07975: membrane protein insertase [K03217]
secA (VY86_14975): preprotein translocase subunit SecA [K03070; EC 7.4.2.8]
VY86_07720: preprotein translocase subunit SecB [K03071]
VY86_14970: secretion protein [K13301]
VY86_01560: signal recognition particle [K03106; EC 3.6.5.4]
VY86_12940: cell division protein FtsY [K03110]
VY86_10935: preprotein translocase subunit TatA [K03116]
VY86_10940: preprotein translocase subunit TatB [K03117]
VY86_10945: twin-arginine protein translocation system subunit TatC [K03118]
VY86_02050: signal peptidase I [K03100; EC 3.4.21.89]
lspA (VY86_04920): lipoprotein signal peptidase [K03101; EC 3.4.23.36]
